Clusters of the STRING functional association network
Organism: Brettanomyces bruxellensis

Citrate cycle (TCA cycle), and L-aspartate:2-oxoglutarate aminotransferase activity: A0A3F2XWN2, A0A3F2XWN7, A0A3F2XWP0, A0A3F2XWU4, A0A3F2XX03, A0A3F2XX50, A0A3F2XXC3, A0A3F2XXK8, A0A3F2XXP1, A0A3F2XXT6, BN3033_LOCUS99, BN3033_LOCUS1, A0A3F2XZ24, A0A3F2XZ79, A0A3F2XZK2, A0A3F2XZK5, A0A3F2XZP1, A0A3F2Y1S0, A0A3F2Y1T9, A0A3F2Y338, A0A3F2Y5A0, A0A3F2Y5B3, A0A3F2Y5M0, A0A3F2Y5M4, A0A3F2Y5R0, A0A3F2Y601, A0A3F2Y730, A0A3F2Y880, A0A3F2Y8C1, A0A3F2Y948, A0A3F2Y972, A0A3F2Y993, A0A3F2Y9C1, A0A3F2Y9C9, A0A3F2Y9J1, A0A3F2Y9L1, A0A3F2Y9Z0, A0A3F2YAC7
Citrate cycle (TCA cycle), and L-aspartate:2-oxoglutarate aminotransferase activity: A0A3F2XWN7, A0A3F2XWP0, A0A3F2XX03, A0A3F2XX50, A0A3F2XXK8, BN3033_LOCUS99, BN3033_LOCUS1, A0A3F2XZK2, A0A3F2XZK5, A0A3F2XZP1, A0A3F2Y1S0, A0A3F2Y1T9, A0A3F2Y338, A0A3F2Y5A0, A0A3F2Y5B3, A0A3F2Y5M0, A0A3F2Y5M4, A0A3F2Y5R0, A0A3F2Y601, A0A3F2Y8C1, A0A3F2Y972, A0A3F2Y993, A0A3F2Y9C1, A0A3F2Y9C9, A0A3F2Y9J1, A0A3F2Y9Z0, A0A3F2YAC7
Citrate cycle (TCA cycle): A0A3F2XWN7, A0A3F2XX50, BN3033_LOCUS99, A0A3F2XZK2, A0A3F2XZP1, A0A3F2Y1S0, A0A3F2Y1T9, A0A3F2Y5A0, A0A3F2Y5M0, A0A3F2Y5R0, A0A3F2Y601, A0A3F2Y8C1, A0A3F2Y993, A0A3F2Y9Z0, A0A3F2YAC7
Pyruvate dehydrogenase complex: BN3033_LOCUS99, A0A3F2Y1T9, A0A3F2Y5M0, A0A3F2Y993, A0A3F2YAC7
Isocitrate dehydrogenase [NAD(P)+] activity, and Aconitate hydratase activity: A0A3F2XX50, A0A3F2XZP1, A0A3F2Y601, A0A3F2Y8C1, A0A3F2Y9Z0
Malate metabolic process, and L-aspartate:2-oxoglutarate aminotransferase activity: A0A3F2XWP0, A0A3F2XXK8, BN3033_LOCUS1, A0A3F2Y338, A0A3F2Y5M4, A0A3F2Y972, A0A3F2Y9J1
Mitochondrial electron transport, succinate to ubiquinone, and 3Fe-4S: A0A3F2XWN2, A0A3F2XWU4, A0A3F2XXC3, A0A3F2XXP1, A0A3F2XXT6, A0A3F2XZ24, A0A3F2XZ79, A0A3F2Y730, A0A3F2Y880, A0A3F2Y948, A0A3F2Y9L1
Succinate dehydrogenase activity, and CoA-ligase: A0A3F2XWN2, A0A3F2XXP1, A0A3F2XZ79, A0A3F2Y880, A0A3F2Y948, A0A3F2Y9L1
Valine, leucine and isoleucine biosynthesis: A0A3F2XWL7, A0A3F2XX05, A0A3F2XZB1, A0A3F2Y1I7, A0A3F2Y248, A0A3F2Y400, A0A3F2Y4B0, A0A3F2Y558, A0A3F2Y743, A0A3F2Y878, A0A3F2Y8A6
Leucine biosynthetic process, and Amino-transferase class IV: A0A3F2XX05, A0A3F2Y248, A0A3F2Y400, A0A3F2Y4B0, A0A3F2Y743, A0A3F2Y8A6
Isoleucine metabolic process: A0A3F2XWL7, A0A3F2XZB1, A0A3F2Y1I7, A0A3F2Y558, A0A3F2Y878
Mixed, incl. Efflux transmembrane transporter activity, and NCAM signaling for neurite out-growth: A0A3F2XWR3, A0A3F2XX39, A0A3F2XZR4, A0A3F2Y0A2, A0A3F2Y1Q3, A0A3F2Y8E5
Lactate metabolic process, and 2-dehydropantoate 2-reductase activity: BN3033_LOCUS22, A0A3F2XYR2, A0A3F2XZM3, A0A3F2Y1U3, A0A3F2Y4T6, A0A3F2Y505, A0A3F2Y7U7, A0A3F2YA72
Mixed, incl. Fatty acid metabolic process, and TP53 Regulates Transcription of Cell Death Genes: A0A3F2XWK1, A0A3F2XXK7, A0A3F2XXQ2, BN3033_LOCUS72, A0A3F2XY96, BN3033_LOCUS26, A0A3F2XYG1, A0A3F2XZ77, A0A3F2XZC3, A0A3F2XZM1, A0A3F2Y0A4, A0A3F2Y0M0, A0A3F2Y0X7, A0A3F2Y137, A0A3F2Y160, A0A3F2Y1J3, A0A3F2Y1T2, A0A3F2Y206, A0A3F2Y274, A0A3F2Y2G6, A0A3F2Y2L2, A0A3F2Y2X4, A0A3F2Y2Z6, A0A3F2Y317, A0A3F2Y348, A0A3F2Y357, A0A3F2Y3A3, A0A3F2Y3E3, A0A3F2Y3U5, A0A3F2Y3V5, A0A3F2Y471, A0A3F2Y4B7, A0A3F2Y4H1, A0A3F2Y4T9, A0A3F2Y571, A0A3F2Y5H0, A0A3F2Y5J1, A0A3F2Y6S2, A0A3F2Y731, A0A3F2Y763, A0A3F2Y7F8, A0A3F2Y7H6, A0A3F2Y7M7, A0A3F2Y7Y0, A0A3F2Y858, A0A3F2Y872, A0A3F2Y876, A0A3F2Y8B3, A0A3F2Y8I3, A0A3F2Y8L3, A0A3F2Y8U3, A0A3F2Y985, A0A3F2Y9F2
Mixed, incl. Fatty acid metabolism, and Monocarboxylic acid catabolic process: A0A3F2XXQ2, BN3033_LOCUS26, A0A3F2XYG1, A0A3F2XZ77, A0A3F2XZC3, A0A3F2XZM1, A0A3F2Y0A4, A0A3F2Y0M0, A0A3F2Y0X7, A0A3F2Y137, A0A3F2Y160, A0A3F2Y1J3, A0A3F2Y1T2, A0A3F2Y206, A0A3F2Y274, A0A3F2Y2L2, A0A3F2Y2X4, A0A3F2Y317, A0A3F2Y3U5, A0A3F2Y3V5, A0A3F2Y471, A0A3F2Y4B7, A0A3F2Y4H1, A0A3F2Y571, A0A3F2Y5H0, A0A3F2Y5J1, A0A3F2Y6S2, A0A3F2Y763, A0A3F2Y7F8, A0A3F2Y7H6, A0A3F2Y7M7, A0A3F2Y7Y0, A0A3F2Y876, A0A3F2Y8B3, A0A3F2Y8I3, A0A3F2Y8L3, A0A3F2Y8U3
Mixed, incl. Fatty acid biosynthesis, and Peroxisomal lipid metabolism: A0A3F2XXQ2, BN3033_LOCUS26, A0A3F2XZ77, A0A3F2XZM1, A0A3F2Y0A4, A0A3F2Y0X7, A0A3F2Y137, A0A3F2Y1J3, A0A3F2Y1T2, A0A3F2Y206, A0A3F2Y2X4, A0A3F2Y317, A0A3F2Y3V5, A0A3F2Y471, A0A3F2Y4B7, A0A3F2Y4H1, A0A3F2Y571, A0A3F2Y5H0, A0A3F2Y5J1, A0A3F2Y6S2, A0A3F2Y763, A0A3F2Y7F8, A0A3F2Y7H6, A0A3F2Y7M7, A0A3F2Y7Y0, A0A3F2Y876, A0A3F2Y8B3, A0A3F2Y8I3, A0A3F2Y8U3
Mixed, incl. Propanoate metabolism, and Propionate metabolic process: BN3033_LOCUS26, A0A3F2XZM1, A0A3F2Y0A4, A0A3F2Y0X7, A0A3F2Y137, A0A3F2Y1J3, A0A3F2Y1T2, A0A3F2Y317, A0A3F2Y3V5, A0A3F2Y4B7, A0A3F2Y4H1, A0A3F2Y571, A0A3F2Y5J1, A0A3F2Y6S2, A0A3F2Y7F8, A0A3F2Y7H6, A0A3F2Y876, A0A3F2Y8B3, A0A3F2Y8I3, A0A3F2Y8U3
Propanoate metabolism, and Glyoxalase/Bleomycin resistance protein/Dioxygenase superfamily: A0A3F2XZM1, A0A3F2Y0A4, A0A3F2Y0X7, A0A3F2Y137, A0A3F2Y317, A0A3F2Y3V5, A0A3F2Y4B7, A0A3F2Y4H1, A0A3F2Y5J1, A0A3F2Y7F8, A0A3F2Y7H6, A0A3F2Y8B3, A0A3F2Y8I3, A0A3F2Y8U3
Mixed, incl. Microbody lumen, and Acetate metabolic process: A0A3F2XZM1, A0A3F2Y0X7, A0A3F2Y137, A0A3F2Y317, A0A3F2Y4H1, A0A3F2Y7H6, A0A3F2Y8B3
Long-chain fatty acid biosynthetic process, and Malonyltransferase activity: A0A3F2XXQ2, A0A3F2XZ77, A0A3F2Y206, A0A3F2Y2X4, A0A3F2Y5H0
Mixed, incl. Indole alkaloid biosynthesis, and 2Fe-2S ferredoxin-like superfamily: A0A3F2XYG1, A0A3F2Y0M0, A0A3F2Y160, A0A3F2Y274, A0A3F2Y8L3
Mixed, incl. Nem1-Spo7 phosphatase complex, and KR domain: A0A3F2XXK7, BN3033_LOCUS72, A0A3F2XY96, A0A3F2Y2G6, A0A3F2Y2Z6, A0A3F2Y348, A0A3F2Y357, A0A3F2Y3A3, A0A3F2Y3E3, A0A3F2Y4T9, A0A3F2Y985, A0A3F2Y9F2
KR domain, and Diol metabolic process: A0A3F2XXK7, A0A3F2Y2G6, A0A3F2Y2Z6, A0A3F2Y3A3, A0A3F2Y3E3, A0A3F2Y4T9
Mixed, incl. Nem1-Spo7 phosphatase complex, and Response to salt stress: BN3033_LOCUS72, A0A3F2XY96, A0A3F2Y348, A0A3F2Y357, A0A3F2Y985, A0A3F2Y9F2
Glycolysis, and Pentose phosphate pathway: A0A3F2XW83, A0A3F2XWB4, A0A3F2XWF2, A0A3F2XWT5, A0A3F2XX21, A0A3F2XXQ1, A0A3F2XYC9, A0A3F2XYS1, A0A3F2XYT3, A0A3F2XYW0, A0A3F2XYX3, A0A3F2XZT5, A0A3F2Y005, A0A3F2Y0T7, A0A3F2Y1I4, A0A3F2Y1J2, A0A3F2Y1Q4, A0A3F2Y1T6, A0A3F2Y282, A0A3F2Y290, A0A3F2Y2A7, A0A3F2Y2P2, A0A3F2Y2V0, A0A3F2Y2X8, A0A3F2Y364, A0A3F2Y365, A0A3F2Y3U6, A0A3F2Y436, A0A3F2Y452, A0A3F2Y4D9, A0A3F2Y4F7, A0A3F2Y4Q4, A0A3F2Y549, A0A3F2Y5F0, A0A3F2Y5J8, A0A3F2Y5L4, A0A3F2Y6E3, A0A3F2Y710, A0A3F2Y746, A0A3F2Y7B1, A0A3F2Y7F2, TPI1, A0A3F2Y7G3, A0A3F2Y7R7, A0A3F2Y8B6, A0A3F2Y9P9, A0A3F2Y9S3, A0A3F2Y9V2, A0A3F2YAF6
Glycolysis, and Pentose phosphate pathway: A0A3F2XW83, A0A3F2XWB4, A0A3F2XWF2, A0A3F2XWT5, A0A3F2XX21, A0A3F2XXQ1, A0A3F2XYC9, A0A3F2XYT3, A0A3F2XYW0, A0A3F2XYX3, A0A3F2XZT5, A0A3F2Y005, A0A3F2Y0T7, A0A3F2Y1J2, A0A3F2Y282, A0A3F2Y290, A0A3F2Y2A7, A0A3F2Y2P2, A0A3F2Y2V0, A0A3F2Y2X8, A0A3F2Y364, A0A3F2Y365, A0A3F2Y3U6, A0A3F2Y436, A0A3F2Y452, A0A3F2Y4D9, A0A3F2Y4F7, A0A3F2Y4Q4, A0A3F2Y549, A0A3F2Y5J8, A0A3F2Y5L4, A0A3F2Y6E3, A0A3F2Y710, A0A3F2Y746, A0A3F2Y7B1, A0A3F2Y7F2, TPI1, A0A3F2Y7G3, A0A3F2Y7R7, A0A3F2Y8B6, A0A3F2Y9P9, A0A3F2Y9S3, A0A3F2Y9V2
Glycolysis, and Fructose-bisphosphate aldolase activity: A0A3F2XW83, A0A3F2XWB4, A0A3F2XWF2, A0A3F2XWT5, A0A3F2XX21, A0A3F2XXQ1, A0A3F2XYC9, A0A3F2XYW0, A0A3F2XYX3, A0A3F2XZT5, A0A3F2Y005, A0A3F2Y0T7, A0A3F2Y282, A0A3F2Y290, A0A3F2Y2P2, A0A3F2Y2V0, A0A3F2Y364, A0A3F2Y365, A0A3F2Y436, A0A3F2Y4F7, A0A3F2Y4Q4, A0A3F2Y5J8, A0A3F2Y5L4, A0A3F2Y6E3, A0A3F2Y710, A0A3F2Y746, A0A3F2Y7B1, TPI1, A0A3F2Y7R7, A0A3F2Y9P9, A0A3F2Y9V2
Glycolytic process, and Glycogen catabolic process: A0A3F2XW83, A0A3F2XWB4, A0A3F2XYC9, A0A3F2XYX3, A0A3F2XZT5, A0A3F2Y364, A0A3F2Y365, A0A3F2Y4F7, A0A3F2Y7B1, TPI1, A0A3F2Y7R7, A0A3F2Y9V2
Gluconeogenesis: A0A3F2XYX3, A0A3F2Y365, TPI1, A0A3F2Y7R7, A0A3F2Y9V2
Fructose and mannose metabolism, and Insulin effects increased synthesis of Xylulose-5-Phosphate: A0A3F2XWF2, A0A3F2XWT5, A0A3F2XXQ1, A0A3F2XYW0, A0A3F2Y005, A0A3F2Y282, A0A3F2Y290, A0A3F2Y436, A0A3F2Y4Q4, A0A3F2Y6E3, A0A3F2Y710, A0A3F2Y746, A0A3F2Y9P9
Allosteric enzyme, and Insulin effects increased synthesis of Xylulose-5-Phosphate: A0A3F2XWF2, A0A3F2XXQ1, A0A3F2Y005, A0A3F2Y290, A0A3F2Y710, A0A3F2Y746
Pentose phosphate pathway: A0A3F2XYT3, A0A3F2Y1J2, A0A3F2Y2A7, A0A3F2Y2X8, A0A3F2Y3U6, A0A3F2Y452, A0A3F2Y4D9, A0A3F2Y549, A0A3F2Y7F2, A0A3F2Y7G3, A0A3F2Y8B6, A0A3F2Y9S3
Ribose phosphate diphosphokinase complex, and Inosine catabolic process: A0A3F2Y452, A0A3F2Y4D9, A0A3F2Y7F2, A0A3F2Y7G3, A0A3F2Y9S3
Pentose-phosphate shunt: A0A3F2Y1J2, A0A3F2Y2X8, A0A3F2Y3U6, A0A3F2Y549, A0A3F2Y8B6
Cargo concentration in the ER, and COPII-coated vesicle budding: A0A3F2XWN6, ERV14, A0A3F2XXS5, BN3033_LOCUS9, BN3033_LOCUS83, A0A3F2Y039, A0A3F2Y3G6, A0A3F2Y3T9, A0A3F2Y4F1, A0A3F2Y6Q6, A0A3F2Y9C7, A0A3F2Y9S6, A0A3F2YA11, A0A3F2YA27, A0A3F2YAF1
N-acetylglucosamine catabolic process, and Hexokinase: A0A3F2XYS1, A0A3F2Y1I4, A0A3F2Y1Q4, A0A3F2Y1T6, A0A3F2Y5F0, A0A3F2YAF6
Glycogen metabolism, and Disaccharide metabolic process: A0A3F2XXJ9, A0A3F2XZ30, A0A3F2Y036, A0A3F2Y049, A0A3F2Y056, A0A3F2Y173, A0A3F2Y1L3, A0A3F2Y1Y6, A0A3F2Y293, A0A3F2Y2X1, A0A3F2Y3I3, A0A3F2Y3J4, A0A3F2Y3M9, A0A3F2Y3P6, A0A3F2Y5R9, A0A3F2Y5S0, A0A3F2Y6V8, A0A3F2Y7I5, A0A3F2Y7Q7, A0A3F2Y8N1, A0A3F2Y8Q3, A0A3F2Y8X6, A0A3F2Y9K2, A0A3F2YA65
Disaccharide metabolic process, and Glycogen metabolism: A0A3F2XXJ9, A0A3F2XZ30, A0A3F2Y049, A0A3F2Y056, A0A3F2Y173, A0A3F2Y1L3, A0A3F2Y1Y6, A0A3F2Y293, A0A3F2Y3I3, A0A3F2Y3J4, A0A3F2Y3P6, A0A3F2Y5R9, A0A3F2Y6V8, A0A3F2Y7I5, A0A3F2Y8Q3, A0A3F2Y8X6, A0A3F2YA65
Glycogen metabolism, and UDP-N-acetylglucosamine metabolic process: A0A3F2XXJ9, A0A3F2Y049, A0A3F2Y1L3, A0A3F2Y293, A0A3F2Y3I3, A0A3F2Y3J4, A0A3F2Y3P6, A0A3F2Y5R9, A0A3F2Y7I5, A0A3F2Y8X6, A0A3F2YA65
Glycogen breakdown (glycogenolysis), and Maltose metabolic process: A0A3F2XXJ9, A0A3F2Y1L3, A0A3F2Y3J4, A0A3F2Y3P6, A0A3F2Y5R9
